A KEGG organism pathway
Organism: Gluconacetobacter diazotrophicus PA1 5 (Brazil) (Prokaryotes > Bacteria > Alphaproteobacteria > Gluconacetobacter)
Projected from a reference pathway through KEGG orthologs, so not all of it need apply to this organism.

Reaction sequence 1:
1. L-Aspartate => 4-Phospho-L-aspartate. ATP + L-Aspartate <=> ADP + 4-Phospho-L-aspartate (R00480, EC 2.7.2.4). Catalysed by aspartate kinase: lysC (GDI1909).
2. 4-Phospho-L-aspartate => L-Aspartate 4-semialdehyde. L-Aspartate 4-semialdehyde + Orthophosphate + NADP+ <=> 4-Phospho-L-aspartate + NADPH + H+ (R02291, EC 1.2.1.11). Catalysed by aspartate-semialdehyde dehydrogenase: asd (GDI1407).
3. L-Aspartate 4-semialdehyde <=> L-Homoserine. L-Homoserine + NAD+ <=> L-Aspartate 4-semialdehyde + NADH + H+ (R01773, EC 1.1.1.3). Catalysed by homoserine dehydrogenase: GDI1033. Alternatively: L-Homoserine + NADP+ <=> L-Aspartate 4-semialdehyde + NADPH + H+ (R01775, EC 1.1.1.3). Catalysed by homoserine dehydrogenase: GDI1033.
4. L-Homoserine => O-Phospho-L-homoserine. ATP + L-Homoserine <=> ADP + O-Phospho-L-homoserine (R01771, EC 2.7.1.39). Catalysed by homoserine kinase type II: GDI3101.
5. O-Phospho-L-homoserine => L-Threonine. O-Phospho-L-homoserine + H2O <=> L-Threonine + Orthophosphate (R01466, EC 4.2.3.1). Catalysed by threonine synthase: thrC (GDI2088).

Reaction sequence 2:
1. 3-Phospho-D-glycerate <=> 3-Phosphonooxypyruvate. 3-Phospho-D-glycerate + NAD+ <=> 3-Phosphonooxypyruvate + NADH + H+ (R01513, EC 1.1.1.95). Catalysed by D-3-phosphoglycerate dehydrogenase / 2-oxoglutarate reductase: GDI0211, serA (GDI1874).
2. 3-Phosphonooxypyruvate <=> O-Phospho-L-serine. O-Phospho-L-serine + 2-Oxoglutarate <=> 3-Phosphonooxypyruvate + L-Glutamate (R04173, EC 2.6.1.52). Catalysed by phosphoserine aminotransferase: GDI2257.
3. O-Phospho-L-serine => L-Serine. O-Phospho-L-serine + H2O <=> L-Serine + Orthophosphate (R00582, EC 3.1.3.3). Catalysed by phosphoserine phosphatase: serB (GDI0020).

Reaction sequence 3:
1. Glycine + Lipoylprotein <=> [Protein]-S8-aminomethyldihydrolipoyllysine + CO2 (R03425, EC 1.4.4.2). Catalysed by glycine cleavage system P protein (glycine dehydrogenase): gcvP (GDI2315).
2. [Protein]-S8-aminomethyldihydrolipoyllysine + Tetrahydrofolate <=> Dihydrolipoylprotein + 5,10-Methylenetetrahydrofolate + Ammonia (R04125, EC 2.1.2.10). Catalysed by glycine cleavage system T protein (aminomethyltransferase): gcvT (GDI2317).
3. Dihydrolipoylprotein => Lipoylprotein. Dihydrolipoylprotein + NAD+ <=> Lipoylprotein + NADH + H+ (R03815, EC 1.8.1.4). Catalysed by dihydrolipoyl dehydrogenase: sucC (GDI1418), lpdA (GDI1942).
4. From the substrate of step 2: Glycine + Tetrahydrofolate => Ammonia + 5,10-Methylenetetrahydrofolate. Glycine + Tetrahydrofolate + NAD+ <=> 5,10-Methylenetetrahydrofolate + Ammonia + CO2 + NADH + H+ (R01221, EC 1.4.1.27). Catalysed by glycine cleavage system P protein (glycine dehydrogenase): gcvP; dihydrolipoyl dehydrogenase: sucC, lpdA; glycine cleavage system T protein (aminomethyltransferase): gcvT; glycine cleavage system H protein: gcvH (GDI2316).

Further reactions:
* Glycine <=> L-Serine. 5,10-Methylenetetrahydrofolate + Glycine + H2O <=> Tetrahydrofolate + L-Serine (R00945, EC 2.1.2.1). Catalysed by glycine hydroxymethyltransferase: glyA (GDI3012).
* L-Serine => Pyruvate. L-Serine <=> Pyruvate + Ammonia (R00220, EC 4.3.1.17, 4.3.1.19). Catalysed by L-serine dehydratase: sdaA (GDI1497); threonine dehydratase: GDI3341.
* L-Threonine <=> Glycine. L-Threonine <=> Glycine + Acetaldehyde (R00751, EC 4.1.2.48). Catalysed by threonine aldolase: GDI1304, ltaE (GDI2428).
* Aminoacetone => Methylglyoxal. Aminoacetone + H2O + Oxygen <=> Methylglyoxal + Ammonia + Hydrogen peroxide (R02529, EC 1.4.3.4). Catalysed by monoamine oxidase: GDI2456.
* Glycine => 5-Aminolevulinate. Succinyl-CoA + Glycine <=> 5-Aminolevulinate + CoA + CO2 (R00830, EC 2.3.1.37). Catalysed by 5-aminolevulinate synthase: hemA (GDI2299).
* Glycine <=> L-Allothreonine. L-Allothreonine <=> Glycine + Acetaldehyde (R06171, EC 4.1.2.48). Catalysed by threonine aldolase: GDI1304, ltaE.
* L-Allothreonine => L-2-Amino-3-oxobutanoic acid. L-Allothreonine + NADP+ <=> L-2-Amino-3-oxobutanoic acid + NADPH + H+ (R10851, EC 1.1.1.381). Catalysed by 3-hydroxy acid dehydrogenase / malonic semialdehyde reductase: ydfG (GDI3485).
* L-Threonine => 2-Oxobutanoate. L-Threonine <=> 2-Oxobutanoate + Ammonia (R00996, EC 4.3.1.19). Catalysed by threonine dehydratase: GDI3341.
* L-Serine => Phosphatidylserine. CDP-diacylglycerol + L-Serine <=> CMP + Phosphatidylserine (R01800, EC 2.7.8.8). Catalysed by CDP-diacylglycerol---serine O-phosphatidyltransferase: pssA (GDI3309).
* L-Serine => L-Tryptophan. L-Serine + Indoleglycerol phosphate <=> L-Tryptophan + D-Glyceraldehyde 3-phosphate + H2O (R02722, EC 4.2.1.20). Catalysed by tryptophan synthase alpha chain: trpA (GDI1254); tryptophan synthase beta chain: trpB (GDI1255).
* D-Glycerate <=> Hydroxypyruvate. D-Glycerate + NAD+ <=> Hydroxypyruvate + NADH + H+ (R01388, EC 1.1.1.81). Catalysed by glyoxylate/hydroxypyruvate reductase: GDI0416, GDI1473.
* D-Glycerate <=> Hydroxypyruvate. D-Glycerate + NADP+ <=> Hydroxypyruvate + NADPH + H+ (R01392, EC 1.1.1.79, 1.1.1.81). Catalysed by glyoxylate/hydroxypyruvate reductase: GDI0416, GDI1473.
* D-Glycerate => 2-Phospho-D-glycerate. D-Glycerate + ATP <=> 2-Phospho-D-glycerate + ADP (R08572, EC 2.7.1.165). Catalysed by glycerate 2-kinase: glxK (GDI0625).
* 2-Phospho-D-glycerate <=> 3-Phospho-D-glycerate (R01518, EC 5.4.2.12). Catalysed by 2,3-bisphosphoglycerate-independent phosphoglycerate mutase: GDI3347.

The pathway described above: Glycine, serine and threonine metabolism - Gluconacetobacter diazotrophicus PA1 5 (Brazil)
KEGG pathway gdi00260
Class: Metabolism > Amino acid metabolism

Serine is derived from 3-phospho-D-glycerate, an intermediate of glycolysis, and glycine is derived from serine. Threonine is an essential amino acid, which animals cannot synthesize. In bacteria and plants, threonine is derived from aspartate.

Modules complete in this genome:
* Serine biosynthesis, glycerate-3P => serine (M00020)
* Threonine biosynthesis, aspartate => homoserine => threonine (M00018)
* Glycine cleavage system (M00621)
